Heme O biosynthesis in Marinococcus halophilus

Class: Porphyrin-containing compound metabolism. Proteins placed by automatic annotation (unreviewed entries).

Sub-pathway: heme O from protoheme
Step 1 of 1: heme o synthase (EC 2.5.1.141). Genes: ctaB (MHA01_14620, A0A510Y815)
  heme b + (2E,6E)-farnesyl diphosphate + H2O = Fe(II)-heme o + diphosphate [RHEA:28070]
